AMP biosynthesis via de novo pathway in Allobranchiibius huperziae

Class: Purine metabolism. Proteins placed by automatic annotation (unreviewed entries).

Sub-pathway: AMP from IMP
Step 1 of 2: adenylosuccinate synthase (EC 6.3.4.4). Genes: purA (HNR15_002944, A0A853DMK6)
  IMP + L-aspartate + GTP = N(6)-(1,2-dicarboxyethyl)-AMP + GDP + phosphate + 2 H(+) [RHEA:15753]
Step 2 of 2: adenylosuccinate lyase (EC 4.3.2.2). Genes: HNR15_000121 (A0A853D871)
  (2S)-2-[5-amino-1-(5-phospho-beta-D-ribosyl)imidazole-4-carboxamido]succinate = 5-amino-1-(5-phospho-beta-D-ribosyl)imidazole-4-carboxamide + fumarate [RHEA:23920]
  N(6)-(1,2-dicarboxyethyl)-AMP = fumarate + AMP [RHEA:16853]
